Organism: Arabidopsis thaliana
Source: PlantRegMap

Targets from ChIP-seq or literature (4):
AG, AGL20, LFY, SEP3

Regulon: AGL24 targets
Transcription factor gene: AT4G24540
